EMBL GEMs Ferrimonas kyonanensis DSM 18153: Energy Metabolism
Organism: Ferrimonas kyonanensis DSM 18153
6 reactions and 3 genes.
The model file names no subsystems; reactions are grouped by the subsystem or pathway that their identifiers have in BiGG, VMH, KEGG or MetaCyc, so a group may be only a fragment of its pathway.

- Anode (oxidized) + Outer Membrane Cytochrome c reduced (high potential) -> Anode (reduced) + Outer Membrane Cytochrome c type oxidized (high potential) in the extracellular space. Electrode Cytochrome interaction - Anode (Electrons Out), encoded by WP_035415669.1.
- 2 Fe3+ [extracellular space] + Ubiquinol [cytosol] -> 2 Fe2+ [extracellular space] + 2 H+ [extracellular space] + Ubiquinone [cytosol]. Quinon:iron(III) oxidoreductase, no gene assigned.
- 3 H+ [cytosol] + NADH [cytosol] + Ubiquinone [cytosol] -> NAD+ [cytosol] + 2 H+ [extracellular space] + Ubiquinol [cytosol]. NADH dehydrogenase, encoded by WP_035415552.1.
- 4 H+ [cytosol] + 0.5 O2 [cytosol] + 2 Ferrocytochrome C [cytosol] -> H2O [cytosol] + 2 H+ [periplasm] + 2 Ferricytochrome c [cytosol]. Cytochrome-c oxidase (2 protons translocated) periplasm (EC 1.9.3.1), no gene assigned.
- Ferrocytochrome c C42H53FeN8O6S2 + Ferricytochrome c <-> Ferricytochrome b + Ferrocytochrome C in the cytosol. Cytochrome b Cytochrome c electron transfer, encoded by WP_028112899.1.
- Menaquinol 8 [cytosol] + 2 Ferricytochrome b [cytosol] -> Menaquinone 8 [cytosol] + 2 H+ [periplasm] + 2 Ferrocytochrome c C42H53FeN8O6S2 [cytosol]. Cytochrome b Menaquinone oxidoreductase, no gene assigned.